Protoheme biosynthesis in Pseudomonas sihuiensis

Class: Porphyrin-containing compound metabolism. Proteins placed by automatic annotation (unreviewed entries).

Sub-pathway: protoheme from protoporphyrin-IX
Step 1 of 1: protoporphyrin ferrochelatase (EC 4.98.1.1); coproporphyrin ferrochelatase (EC 4.99.1.9). Genes: hemH (SAMN05216363_5062, A0A1H2NCB3)
  heme b + 2 H(+) = protoporphyrin IX + Fe(2+) [RHEA:22584]
  Fe-coproporphyrin III + 2 H(+) = coproporphyrin III + Fe(2+) [RHEA:49572]

Not placed at a step:
Other members. Genes: SAMN05216363_4248 (A0A1H2MWL9)
